Histidine metabolism in Flavobacterium frigidarium
Subsystem of Flavobacterium_frigidarium_S26_bc22__testmultiplegenomes.RAST.fbamodel (TheMEMOLab/SalmonMicrobialGenomeAtlas_SMGA), a genome-scale metabolic model of Flavobacterium frigidarium. It holds 15 reactions and 14 genes.
The model file names no subsystems; reactions are grouped by the subsystem or pathway that their identifiers have in BiGG, VMH, KEGG or MetaCyc, so a group may be only a fragment of its pathway.

reaction | equation | compartment | EC | gene rule | PMID
5-Amino-2-oxopentanoate:2-oxoglutarate aminotransferase | 2-Oxoglutarate + L-histidinol-phosphate ⇌ L-Glutamate + imidazole acetol-phosphate | cytosol_0 | 2.6.1.9 | Flavobacterium_frigidarium_S26_bc22__testmultiplegenomes.RAST.CDS.37 | -
N-Formimino-L-glutamate formiminohydrolase | L-Glutamate + Formamide → H2O + N-Formimino-L-glutamate | cytosol_0 | 3.5.3.8 | Flavobacterium_frigidarium_S26_bc22__testmultiplegenomes.RAST.CDS.393 | -
1 5 phospho D ribosyl ATP diphosphate phospho alpha D ribosyl transferase | ATP + PRPP → PPi + H+ + Phosphoribosyl-ATP | cytosol_0 | 2.4.2.17 | Flavobacterium_frigidarium_S26_bc22__testmultiplegenomes.RAST.CDS.39 | -
Phosphoribosyl-ATP pyrophosphohydrolase | H2O + Phosphoribosyl-ATP → PPi + 2 H+ + Phosphoribosyl-AMP | cytosol_0 | 3.6.1.31 | Flavobacterium_frigidarium_S26_bc22__testmultiplegenomes.RAST.CDS.31 | -
1-(5-phospho-D-ribosyl)-AMP 1,6-hydrolase | H2O + Phosphoribosyl-AMP ⇌ phosphoribosylformiminoaicar-phosphate | cytosol_0 | 3.5.4.19 | Flavobacterium_frigidarium_S26_bc22__testmultiplegenomes.RAST.CDS.31 | -
N 5 Phospho D ribosylformimino 5 amino 1 5 phospho D ribosyl 4 imidazolecarboxamide ketol isomerase | H+ + phosphoribosylformiminoaicar-phosphate ⇌ phosphoribulosylformimino-AICAR-phosphate | cytosol_0 | 5.3.1.16 | Flavobacterium_frigidarium_S26_bc22__testmultiplegenomes.RAST.CDS.34 | -
Imidazole-glycerol-3-phosphate synthase | L-Glutamine + phosphoribulosylformimino-AICAR-phosphate → L-Glutamate + 2 H+ + D-erythro-imidazol-glycerol-phosphate + AICAR | cytosol_0 | 2.4.2.-, 4.1.3.-, 4.3.2.10 | Flavobacterium_frigidarium_S26_bc22__testmultiplegenomes.RAST.CDS.35 or Flavobacterium_frigidarium_S26_bc22__testmultiplegenomes.RAST.CDS.32 | -
D-erythro-1-(Imidazol-4-yl)glycerol 3-phosphate hydro-lyase | D-erythro-imidazol-glycerol-phosphate → H2O + imidazole acetol-phosphate | cytosol_0 | 4.2.1.19 | Flavobacterium_frigidarium_S26_bc22__testmultiplegenomes.RAST.CDS.36 | -
L-Histidinol-phosphate phosphohydrolase | H2O + L-histidinol-phosphate → Phosphate + L-Histidinol | cytosol_0 | 3.1.3.15 | Flavobacterium_frigidarium_S26_bc22__testmultiplegenomes.RAST.CDS.36 | -
L-Histidinol:NAD+ oxidoreductase | NAD + L-Histidinol ⇌ NADH + H+ + L-Histidinal | cytosol_0 | 1.1.1.23 | Flavobacterium_frigidarium_S26_bc22__testmultiplegenomes.RAST.CDS.38 | -
L-Histidinal:NAD+ oxidoreductase | H2O + NAD + L-Histidinal → NADH + 2 H+ + L-Histidine | cytosol_0 | 1.1.1.23 | Flavobacterium_frigidarium_S26_bc22__testmultiplegenomes.RAST.CDS.38 | -
L histidine ammonia lyase urocanate forming | L-Histidine → NH3 + Urocanate | cytosol_0 | 4.3.1.3 | Flavobacterium_frigidarium_S26_bc22__testmultiplegenomes.RAST.CDS.3118 | -
4,5-Dihydro-4-oxo-5-imidazolepropanoate hydro-lyase | H+ + 4-Imidazolone-5-propanoate ⇌ H2O + Urocanate | cytosol_0 | 4.2.1.49 | Flavobacterium_frigidarium_S26_bc22__testmultiplegenomes.RAST.CDS.3117 | -
4-imidazolone-5-propanoate amidohydrolase | H2O + H+ + 4-Imidazolone-5-propanoate → N-Formimino-L-glutamate | cytosol_0 | 3.5.2.7 | Flavobacterium_frigidarium_S26_bc22__testmultiplegenomes.RAST.CDS.3116 | -
Imidazole acetaldehyde:NAD+ oxidoreductase | H2O + NAD + Imidazole acetaldehyde → NADH + 2 H+ + 4-Imidazoleacetate | cytosol_0 | 1.2.1.3 | Flavobacterium_frigidarium_S26_bc22__testmultiplegenomes.RAST.CDS.1950 or Flavobacterium_frigidarium_S26_bc22__testmultiplegenomes.RAST.CDS.538 | -